# Protein homeostasis > ubiquitin-proteasome system > 26S proteasome > 19S regulatory particle > non-ATPase components > regulatory component RPN8

Organism: Oryza sativa ssp. japonica
Source: MapMan bin assignment (PLAZA 5.0)

Genes assigned to this bin (1):
- LOC4337291 (26S proteasome non-ATPase regulatory subunit 7 homolog A)

Identifier: 19.2.5.2.2.7
Parent bin: Protein homeostasis > ubiquitin-proteasome system > 26S proteasome > 19S regulatory particle > non-ATPase components
